Organism: Aegilops tauschii
Source: PlantRegMap
Method: promoter scan with the factor's binding motif, no further support

Genes with the motif in their promoter (241):
F775_08581 F775_06747 F775_24603 F775_23434 F775_23040 F775_30336 F775_04013 F775_08558 F775_28148 F775_27245 F775_11723 F775_03977 F775_14726 F775_33045 F775_30068 F775_17093 F775_13157 F775_22116 F775_04256 F775_00739 F775_14820 F775_25672 F775_24946 F775_04495 F775_06624
F775_27745 F775_12691 F775_43856 F775_13275 F775_33226 F775_42568 F775_28798 F775_04095 F775_24903 F775_10623 F775_43701 EPlATAG00000000953 F775_01737 F775_52530 F775_12436 F775_06399 F775_29323 F775_13948 F775_52380 F775_10095 F775_17883 F775_19703 F775_00094 F775_03266 F775_18687
F775_42940 F775_24823 F775_21433 F775_18804 F775_08081 F775_14108 F775_16856 F775_08199 F775_11985 F775_09909 EPlATAG00000001287 F775_22444 F775_03265 F775_15874 F775_30006 F775_22120 F775_32537 F775_00195 F775_09888 F775_22122 F775_14647 F775_10237 F775_27230 F775_42303 EPlATAG00000000321
F775_20346 F775_19165 F775_08030 F775_42722 F775_02041 F775_11905 F775_05099 F775_16684 F775_14652 F775_23169 F775_11440 F775_02406 F775_14360 F775_02897 F775_03197 F775_14429 F775_43595 F775_01968 F775_03070 F775_19283 F775_06570 F775_23162 F775_12954 EPlATAG00000002326 F775_26400
F775_25881 F775_42392 F775_30634 F775_00469 F775_02492 F775_28914 F775_31070 EPlATAG00000001196 F775_01011 F775_03998 F775_06760 F775_43118 F775_42750 F775_23569 F775_18277 F775_13396 F775_23294 F775_19345 F775_01765 F775_26149 F775_00100 F775_29889 F775_26883 F775_19596 F775_06773
F775_10441 F775_01538 F775_30876 F775_11265 F775_07952 F775_13664 F775_22108 F775_02379 F775_12158 F775_16929 F775_08281 F775_20219 F775_21013 F775_26945 F775_19826 F775_17353 F775_29790 EPlATAG00000002716 F775_10393 F775_21139 F775_02866 F775_08292 F775_22631 F775_43163 F775_14533
F775_12775 F775_02021 F775_06209 F775_43884 EPlATAG00000002747 F775_26661 F775_17336 F775_28044 EPlATAG00000000315 F775_20906 F775_18096 F775_11939 F775_30358 F775_24504 F775_32886 F775_17512 F775_19306 EPlATAG00000001857 F775_17793 F775_26577 F775_19706 F775_19934 F775_24978 EPlATAG00000010084 F775_21737
F775_25878 F775_25650 F775_23166 F775_01730 F775_21787 F775_20939 F775_21640 F775_01340 EPlATAG00000000048 F775_10915 EPlATAG00000001394 F775_30637 F775_29153 F775_22778 F775_11442 F775_07294 F775_20629 F775_28864 F775_27894 EPlATAG00000001059 F775_01160 F775_13314 F775_31396 F775_08490 F775_20441
EPlATAG00000000733 F775_06947 F775_12081 F775_12295 F775_09563 F775_06737 F775_10466 F775_18191 F775_08192 F775_31743 F775_00836 F775_04708 EPlATAG00000001219 F775_01252 EPlATAG00000000835 F775_02835 F775_07901 F775_02305 F775_13465 F775_42686 F775_18931 F775_18415 F775_10696 F775_06296 F775_02822
F775_25803 F775_08963 F775_26088 F775_20671 F775_17068 F775_43981 F775_43714 F775_33093 F775_19018 F775_13029 F775_08026 EPlATAG00000000120 F775_11696 F775_16416 F775_26716 F775_04883

Regulon: F775_05724 targets
